Organism: Micromonas sp
Source: PlantRegMap
Method: promoter scan with the factor's binding motif, no further support

Genes with the motif in their promoter (947):
AZW_1_AZW_estExt_Genewise1Plus.C_10036, AZW_estExt_Genewise2.C_Chr_010556, AZW_est_cluster_kg.Chr_01__75__3200292:1, AZW_est_orfs.Chr_01_1143_3199892:3, AZW_EuGene.0000020355, AZW_EuGene.0100010193, AZW_EuGene.0100010201, AZW_EuGene.0100010270, AZW_EuGene.0100010290, AZW_EuGene.0100010366, AZW_EuGene.0100010372, AZW_EuGene.0100010619, AZW_EuGene.0500010059, AZW_EuGene.0900010311, AZW_EuGene.1000010125, AZW_EuGene.1200010144, AZW_EuGene.1400010173, AZW_fgenesh2_pg.C_Chr_06000441, AZW_jgi_JGI_CBBB6743.fwd, AZW_PierreAnnot_PsaO, AZW_PierreAnnot_U1snrC, DRO_1_EuGene.0200010299, DRO_EuGene.0400010454, estExt_fgenesh2_kg.C_Chr_010024, estExt_fgenesh2_kg.C_Chr_010037,
estExt_fgenesh2_kg.C_Chr_030034, estExt_fgenesh2_kg.C_Chr_040019, estExt_fgenesh2_kg.C_Chr_050006, estExt_fgenesh2_kg.C_Chr_050020, estExt_fgenesh2_kg.C_Chr_060017, estExt_fgenesh2_kg.C_Chr_060045, estExt_fgenesh2_kg.C_Chr_060065, estExt_fgenesh2_kg.C_Chr_060073, estExt_fgenesh2_kg.C_Chr_100023, estExt_fgenesh2_kg.C_Chr_110003, estExt_fgenesh2_kg.C_Chr_120012, estExt_fgenesh2_kg.C_Chr_150007, estExt_fgenesh2_kg.C_Chr_150009, estExt_fgenesh2_kg.C_Chr_150013, estExt_fgenesh2_pg.C_Chr_010044, estExt_fgenesh2_pg.C_Chr_020053, estExt_fgenesh2_pg.C_Chr_020155, estExt_fgenesh2_pg.C_Chr_040069, estExt_fgenesh2_pg.C_Chr_040222, estExt_fgenesh2_pg.C_Chr_050164, estExt_fgenesh2_pg.C_Chr_050217, estExt_fgenesh2_pg.C_Chr_050244, estExt_fgenesh2_pg.C_Chr_050372, estExt_fgenesh2_pg.C_Chr_060070, estExt_fgenesh2_pg.C_Chr_060142,
estExt_fgenesh2_pg.C_Chr_060435, estExt_fgenesh2_pg.C_Chr_060446, estExt_fgenesh2_pg.C_Chr_070422, estExt_fgenesh2_pg.C_Chr_080053, estExt_fgenesh2_pg.C_Chr_080209, estExt_fgenesh2_pg.C_Chr_080303, estExt_fgenesh2_pg.C_Chr_090006, estExt_fgenesh2_pg.C_Chr_090074, estExt_fgenesh2_pg.C_Chr_090335, estExt_fgenesh2_pg.C_Chr_100133, estExt_fgenesh2_pg.C_Chr_110066, estExt_fgenesh2_pg.C_Chr_110120, estExt_fgenesh2_pg.C_Chr_120057, estExt_fgenesh2_pg.C_Chr_120279, estExt_fgenesh2_pg.C_Chr_120316, estExt_fgenesh2_pg.C_Chr_130049, estExt_fgenesh2_pg.C_Chr_130063, estExt_fgenesh2_pg.C_Chr_130205, estExt_fgenesh2_pg.C_Chr_130303, estExt_fgenesh2_pg.C_Chr_140060, estExt_fgenesh2_pg.C_Chr_150006, estExt_fgenesh2_pg.C_Chr_160147, estExt_fgenesh2_pm.C_Chr_020050, estExt_fgenesh2_pm.C_Chr_020096, estExt_fgenesh2_pm.C_Chr_040082,
estExt_fgenesh2_pm.C_Chr_060038, estExt_fgenesh2_pm.C_Chr_160007, estExt_Genewise2.C_Chr_010072, estExt_Genewise2.C_Chr_010403, estExt_Genewise2.C_Chr_010539, estExt_Genewise2.C_Chr_010620, estExt_Genewise2.C_Chr_010952, estExt_Genewise2.C_Chr_021058, estExt_Genewise2.C_Chr_021073, estExt_Genewise2.C_Chr_030304, estExt_Genewise2.C_Chr_030392, estExt_Genewise2.C_Chr_050481, estExt_Genewise2.C_Chr_050725, estExt_Genewise2.C_Chr_060060, estExt_Genewise2.C_Chr_070355, estExt_Genewise2.C_Chr_070573, estExt_Genewise2.C_Chr_090266, estExt_Genewise2.C_Chr_090535, estExt_Genewise2.C_Chr_110486, estExt_Genewise2.C_Chr_170020, estExt_Genewise2Plus.C_Chr_010492, estExt_Genewise2Plus.C_Chr_010624, estExt_Genewise2Plus.C_Chr_010693, estExt_Genewise2Plus.C_Chr_010791, estExt_Genewise2Plus.C_Chr_010796,
estExt_Genewise2Plus.C_Chr_010800, estExt_Genewise2Plus.C_Chr_010985, estExt_Genewise2Plus.C_Chr_011074, estExt_Genewise2Plus.C_Chr_020484, estExt_Genewise2Plus.C_Chr_020726, estExt_Genewise2Plus.C_Chr_020952, estExt_Genewise2Plus.C_Chr_030618, estExt_Genewise2Plus.C_Chr_030870, estExt_Genewise2Plus.C_Chr_030894, estExt_Genewise2Plus.C_Chr_040319, estExt_Genewise2Plus.C_Chr_040832, estExt_Genewise2Plus.C_Chr_040890, estExt_Genewise2Plus.C_Chr_050265, estExt_Genewise2Plus.C_Chr_050488, estExt_Genewise2Plus.C_Chr_060263, estExt_Genewise2Plus.C_Chr_060267, estExt_Genewise2Plus.C_Chr_060807, estExt_Genewise2Plus.C_Chr_070334, estExt_Genewise2Plus.C_Chr_100326, estExt_Genewise2Plus.C_Chr_100446, estExt_Genewise2Plus.C_Chr_110344, estExt_Genewise2Plus.C_Chr_120292, estExt_Genewise2Plus.C_Chr_140396, est_cluster_kg.Chr_01__114__3200752:1, est_cluster_kg.Chr_01__75__3200292:1,
est_cluster_kg.Chr_01__96__3202052:2, est_cluster_kg.Chr_02__15__3201763:1, est_cluster_kg.Chr_02__169__3201588:1, est_cluster_kg.Chr_02__180__3199313:2, est_cluster_kg.Chr_02__188__3200114:1, est_cluster_kg.Chr_02__189__3199200:1, est_cluster_kg.Chr_02__192__3201270:1, est_cluster_kg.Chr_02__40__3202108:1, est_cluster_kg.Chr_02__52__3200912:1, est_cluster_kg.Chr_02__7__3201808:1, est_cluster_kg.Chr_03__111__3201951:1, est_cluster_kg.Chr_03__117__3202914:1, est_cluster_kg.Chr_03__123__3199107:1, est_cluster_kg.Chr_03__162__3202475:1, est_cluster_kg.Chr_03__32__3201214:1, est_cluster_kg.Chr_03__3__3200801:1, est_cluster_kg.Chr_03__50__3200989:1, est_cluster_kg.Chr_03__63__3200775:1, est_cluster_kg.Chr_03__6__3199890:1, est_cluster_kg.Chr_03__72__3200395:1, est_cluster_kg.Chr_04__109__3200072:1, est_cluster_kg.Chr_04__126__3199768:1, est_cluster_kg.Chr_04__138__3201536:1, est_cluster_kg.Chr_04__142__3199125:1, est_cluster_kg.Chr_04__143__3201583:1,
est_cluster_kg.Chr_04__153__3199333:1, est_cluster_kg.Chr_04__62__3199959:1, est_cluster_kg.Chr_05__149__3202326:1, est_cluster_kg.Chr_05__34__3200949:1, est_cluster_kg.Chr_05__44__3201217:1, est_cluster_kg.Chr_05__92__3202834:1, est_cluster_kg.Chr_05__95__3199543:1, est_cluster_kg.Chr_06__105__3200013:1, est_cluster_kg.Chr_06__113__3202662:1, est_cluster_kg.Chr_06__13__3199592:1, est_cluster_kg.Chr_06__142__3199693:1, est_cluster_kg.Chr_06__3__3201006:1, est_cluster_kg.Chr_06__4__3201011:1, est_cluster_kg.Chr_06__94__3199181:1, est_cluster_kg.Chr_07__12__3200652:1, est_cluster_kg.Chr_07__150__3202459:1, est_cluster_kg.Chr_07__32__3201557:1, est_cluster_kg.Chr_07__74__3200260:2, est_cluster_kg.Chr_08__45__3199102:1, est_cluster_kg.Chr_08__46__3199161:1, est_cluster_kg.Chr_08__61__3200288:1, est_cluster_kg.Chr_08__67__3199540:1, est_cluster_kg.Chr_08__80__3200563:1, est_cluster_kg.Chr_09__79__3201848:1, est_cluster_kg.Chr_09__95__3199643:1,
est_cluster_kg.Chr_10__102__3200246:1, est_cluster_kg.Chr_10__37__3201471:1, est_cluster_kg.Chr_10__41__3200005:1, est_cluster_kg.Chr_10__42__3201682:1, est_cluster_kg.Chr_10__76__3199954:1, est_cluster_kg.Chr_11__105__3202435:2, est_cluster_kg.Chr_11__115__3200373:1, est_cluster_kg.Chr_11__47__3202159:1, est_cluster_kg.Chr_11__64__3201473:1, est_cluster_kg.Chr_11__94__3202240:1, est_cluster_kg.Chr_12__19__3201086:1, est_cluster_kg.Chr_12__30__3201995:1, est_cluster_kg.Chr_12__55__3200538:1, est_cluster_kg.Chr_12__92__3199640:1, est_cluster_kg.Chr_13__15__3199239:1, est_cluster_kg.Chr_13__38__3201753:1, est_cluster_kg.Chr_13__98__3199228:1, est_cluster_kg.Chr_14__56__3199117:1, est_cluster_kg.Chr_14__77__3200603:1, est_cluster_kg.Chr_14__92__3201198:1, est_cluster_kg.Chr_15__31__3201430:1, est_cluster_kg.Chr_15__6__3200063:1, est_cluster_kg.Chr_16__11__3200749:1, est_cluster_kg.Chr_16__13__3199256:1, est_cluster_kg.Chr_16__41__3200892:1,
est_cluster_kg.Chr_17__13__3201820:2, est_cluster_kg.Chr_17__4__3202462:1, est_cluster_kg.Chr_17__5__3199040:2, est_orfs.Chr_01_1287_3199418:2, est_orfs.Chr_01_1340_3200469:2, est_orfs.Chr_01_1382_3200622:1, est_orfs.Chr_01_1457_3199915:4, est_orfs.Chr_01_1525_3200282:1, est_orfs.Chr_01_1560_3201316:1, est_orfs.Chr_01_1613_3202967:2, est_orfs.Chr_01_1616_3199877:1, est_orfs.Chr_01_1638_3201683:1, est_orfs.Chr_01_1639_3201476:1, est_orfs.Chr_01_1695_3200192:1, est_orfs.Chr_01_1704_3202014:1, est_orfs.Chr_01_1747_3199287:1, est_orfs.Chr_01_1753_3203171:1, est_orfs.Chr_02_4046_3201143:1, est_orfs.Chr_03_2151_3200113:1, est_orfs.Chr_03_2176_3201423:1, est_orfs.Chr_03_2263_3199624:1, est_orfs.Chr_04_2515_3202210:1, est_orfs.Chr_04_2671_3202436:1, est_orfs.Chr_04_2808_3202453:1, est_orfs.Chr_04_2825_3201561:1,
est_orfs.Chr_05_251_3202669:1, est_orfs.Chr_07_1012_3202734:2, est_orfs.Chr_07_765_3202557:1, est_orfs.Chr_08_2995_3201569:1, est_orfs.Chr_08_3018_3201704:1, est_orfs.Chr_08_3033_3199792:1, est_orfs.Chr_09_316_3199936:1, est_orfs.Chr_09_446_3201993:1, est_orfs.Chr_09_477_3201781:2, est_orfs.Chr_11_3194_3200535:1, est_orfs.Chr_12_2480_3202624:1, est_orfs.Chr_13_4598_3203263:1, est_orfs.Chr_16_3409_3201629:1, est_orfs.Chr_17_3075_3200197:1, est_orfs.Chr_17_3089_3203204:1, est_orfs.Chr_17_3101_3201568:1, est_orfs.Chr_17_3104_3199124:3, EuGene.0100010040, EuGene.0100010048, EuGene.0100010058, EuGene.0100010075, EuGene.0100010118, EuGene.0100010132, EuGene.0100010147, EuGene.0100010156,
EuGene.0100010175, EuGene.0100010202, EuGene.0100010219, EuGene.0100010224, EuGene.0100010236, EuGene.0100010256, EuGene.0100010265, EuGene.0100010269, EuGene.0100010288, EuGene.0100010297, EuGene.0100010387, EuGene.0100010402, EuGene.0100010407, EuGene.0100010433, EuGene.0100010437, EuGene.0100010449, EuGene.0100010457, EuGene.0100010484, EuGene.0100010539, EuGene.0100010541, EuGene.0100010542, EuGene.0100010544, EuGene.0100010549, EuGene.0100010551, EuGene.0100010552,
EuGene.0100010567, EuGene.0100010588, EuGene.0100010591, EuGene.0100010609, EuGene.0100010611, EuGene.0100010630, EuGene.0100010633, EuGene.0100010646, EuGene.0100010652, EuGene.0100010661, EuGene.0100010662, EuGene.0100010693, EuGene.0100010703, EuGene.0100010706, EuGene.0100010728, EuGene.0100010737, EuGene.0100010742, EuGene.0100010758, EuGene.0100010806, EuGene.0100010813, EuGene.0100010833, EuGene.0200010020, EuGene.0200010060, EuGene.0200010066, EuGene.0200010083,
EuGene.0200010088, EuGene.0200010146, EuGene.0200010154, EuGene.0200010274, EuGene.0200010293, EuGene.0200010294, EuGene.0200010304, EuGene.0200010312, EuGene.0200010325, EuGene.0200010413, EuGene.0200010501, EuGene.0200010502, EuGene.0200010503, EuGene.0200010504, EuGene.0200010512, EuGene.0200010586, EuGene.0200010640, EuGene.0200010729, EuGene.0200010766, EuGene.0200010778, EuGene.0200010822, EuGene.0200010861, EuGene.0200010893, EuGene.0200010916, EuGene.0300010011,
EuGene.0300010017, EuGene.0300010019, EuGene.0300010050, EuGene.0300010054, EuGene.0300010063, EuGene.0300010088, EuGene.0300010153, EuGene.0300010170, EuGene.0300010172, EuGene.0300010176, EuGene.0300010180, EuGene.0300010216, EuGene.0300010242, EuGene.0300010250, EuGene.0300010251, EuGene.0300010278, EuGene.0300010279, EuGene.0300010284, EuGene.0300010295, EuGene.0300010300, EuGene.0300010320, EuGene.0300010321, EuGene.0300010323, EuGene.0300010324, EuGene.0300010329,
EuGene.0300010333, EuGene.0300010377, EuGene.0300010416, EuGene.0300010417, EuGene.0300010430, EuGene.0300010482, EuGene.0300010494, EuGene.0300010495, EuGene.0300010523, EuGene.0300010529, EuGene.0300010578, EuGene.0300010580, EuGene.0300010581, EuGene.0300010582, EuGene.0300010723, EuGene.0300010735, EuGene.0300010777, EuGene.0300010778, EuGene.0300010797, EuGene.0300010815, EuGene.0300010818, EuGene.0300010819, EuGene.0300010889, EuGene.0400010015, EuGene.0400010016,
EuGene.0400010078, EuGene.0400010103, EuGene.0400010129, EuGene.0400010273, EuGene.0400010284, EuGene.0400010319, EuGene.0400010330, EuGene.0400010333, EuGene.0400010350, EuGene.0400010356, EuGene.0400010396, EuGene.0400010398, EuGene.0400010401, EuGene.0400010455, EuGene.0400010462, EuGene.0400010497, EuGene.0400010542, EuGene.0400010543, EuGene.0400010568, EuGene.0400010607, EuGene.0400010608, EuGene.0400010735, EuGene.0400010745, EuGene.0400010751, EuGene.0400010756,
EuGene.0400010768, EuGene.0400010775, EuGene.0400010787, EuGene.0500010054, EuGene.0500010055, EuGene.0500010110, EuGene.0500010115, EuGene.0500010192, EuGene.0500010193, EuGene.0500010205, EuGene.0500010260, EuGene.0500010267, EuGene.0500010288, EuGene.0500010305, EuGene.0500010323, EuGene.0500010366, EuGene.0500010429, EuGene.0500010457, EuGene.0500010485, EuGene.0500010537, EuGene.0500010579, EuGene.0500010598, EuGene.0500010623, EuGene.0500010626, EuGene.0500010678,
EuGene.0600010009, EuGene.0600010037, EuGene.0600010038, EuGene.0600010040, EuGene.0600010041, EuGene.0600010042, EuGene.0600010100, EuGene.0600010101, EuGene.0600010108, EuGene.0600010124, EuGene.0600010170, EuGene.0600010221, EuGene.0600010222, EuGene.0600010234, EuGene.0600010235, EuGene.0600010265, EuGene.0600010266, EuGene.0600010290, EuGene.0600010385, EuGene.0600010390, EuGene.0600010395, EuGene.0600010405, EuGene.0600010457, EuGene.0600010482, EuGene.0600010538,
EuGene.0600010551, EuGene.0600010563, EuGene.0600010574, EuGene.0600010589, EuGene.0600010590, EuGene.0600010611, EuGene.0600010644, EuGene.0600010646, EuGene.0600010694, EuGene.0600010699, EuGene.0700010011, EuGene.0700010012, EuGene.0700010019, EuGene.0700010029, EuGene.0700010042, EuGene.0700010043, EuGene.0700010064, EuGene.0700010085, EuGene.0700010102, EuGene.0700010103, EuGene.0700010148, EuGene.0700010149, EuGene.0700010153, EuGene.0700010174, EuGene.0700010175,
EuGene.0700010207, EuGene.0700010208, EuGene.0700010231, EuGene.0700010232, EuGene.0700010237, EuGene.0700010265, EuGene.0700010269, EuGene.0700010283, EuGene.0700010286, EuGene.0700010328, EuGene.0700010329, EuGene.0700010355, EuGene.0700010360, EuGene.0700010373, EuGene.0700010469, EuGene.0700010484, EuGene.0700010508, EuGene.0700010531, EuGene.0700010587, EuGene.0700010592, EuGene.0700010645, EuGene.0700010649, EuGene.0700010679, EuGene.0800010039, EuGene.0800010058,
EuGene.0800010059, EuGene.0800010097, EuGene.0800010151, EuGene.0800010176, EuGene.0800010202, EuGene.0800010207, EuGene.0800010224, EuGene.0800010262, EuGene.0800010272, EuGene.0800010278, EuGene.0800010297, EuGene.0800010348, EuGene.0800010349, EuGene.0800010412, EuGene.0800010423, EuGene.0800010508, EuGene.0800010529, EuGene.0900010035, EuGene.0900010056, EuGene.0900010124, EuGene.0900010158, EuGene.0900010310, EuGene.0900010366, EuGene.0900010384, EuGene.0900010389,
EuGene.0900010412, EuGene.0900010438, EuGene.0900010439, EuGene.0900010458, EuGene.0900010518, EuGene.0900010526, EuGene.0900010596, EuGene.0900010627, EuGene.0900010628, EuGene.0900010637, EuGene.1000010004, EuGene.1000010028, EuGene.1000010031, EuGene.1000010059, EuGene.1000010105, EuGene.1000010123, EuGene.1000010152, EuGene.1000010255, EuGene.1000010262, EuGene.1000010278, EuGene.1000010283, EuGene.1000010286, EuGene.1000010377, EuGene.1000010387, EuGene.1000010400,
EuGene.1000010438, EuGene.1000010454, EuGene.1000010489, EuGene.1000010510, EuGene.1000010511, EuGene.1000010548, EuGene.1100010010, EuGene.1100010121, EuGene.1100010137, EuGene.1100010143, EuGene.1100010173, EuGene.1100010175, EuGene.1100010184, EuGene.1100010257, EuGene.1100010269, EuGene.1100010270, EuGene.1100010301, EuGene.1100010339, EuGene.1100010355, EuGene.1100010357, EuGene.1100010358, EuGene.1100010396, EuGene.1100010433, EuGene.1100010445, EuGene.1100010493,
EuGene.1100010495, EuGene.1100010516, EuGene.1100010526, EuGene.1100010529, EuGene.1100010570, EuGene.1100010589, EuGene.1100010590, EuGene.1200010018, EuGene.1200010037, EuGene.1200010038, EuGene.1200010052, EuGene.1200010070, EuGene.1200010081, EuGene.1200010087, EuGene.1200010136, EuGene.1200010139, EuGene.1200010140, EuGene.1200010190, EuGene.1200010198, EuGene.1200010227, EuGene.1200010246, EuGene.1200010315, EuGene.1200010342, EuGene.1200010366, EuGene.1200010367,
EuGene.1200010444, EuGene.1200010454, EuGene.1200010465, EuGene.1200010466, EuGene.1200010492, EuGene.1300010058, EuGene.1300010085, EuGene.1300010111, EuGene.1300010112, EuGene.1300010113, EuGene.1300010161, EuGene.1300010162, EuGene.1300010165, EuGene.1300010207, EuGene.1300010251, EuGene.1300010276, EuGene.1300010309, EuGene.1300010422, EuGene.1300010459, EuGene.1400010050, EuGene.1400010064, EuGene.1400010100, EuGene.1400010146, EuGene.1400010154, EuGene.1400010174,
EuGene.1400010252, EuGene.1400010325, EuGene.1400010359, EuGene.1400010367, EuGene.1400010393, EuGene.1500010123, EuGene.1500010126, EuGene.1500010127, EuGene.1500010182, EuGene.1500010191, EuGene.1500010225, EuGene.1500010250, EuGene.1500010276, EuGene.1500010282, EuGene.1500010295, EuGene.1500010297, EuGene.1500010301, EuGene.1500010302, EuGene.1500010304, EuGene.1500010313, EuGene.1500010314, EuGene.1600010010, EuGene.1600010012, EuGene.1600010041, EuGene.1600010042,
EuGene.1600010048, EuGene.1600010150, EuGene.1600010290, EuGene.1600010294, EuGene.1700010034, EuGene.1700010035, EuGene.1700010043, EuGene.1700010047, EuGene.1700010048, EuGene.1700010049, EuGene.1700010050, EuGene.1700010066, EuGene.1700010079, EuGene.1700010094, e_gw2.01.189.1, e_gw2.01.239.1, e_gw2.01.482.1, e_gw2.01.485.1, e_gw2.01.517.1, e_gw2.01.616.1, e_gw2.01.666.1, e_gw2.01.99.1, e_gw2.02.1072.1, e_gw2.02.233.1, e_gw2.02.27.1,
e_gw2.02.324.1, e_gw2.02.403.1, e_gw2.02.576.1, e_gw2.02.759.1, e_gw2.02.836.1, e_gw2.03.155.1, e_gw2.03.172.1, e_gw2.03.222.1, e_gw2.03.353.1, e_gw2.03.354.1, e_gw2.03.478.1, e_gw2.03.831.1, e_gw2.04.161.1, e_gw2.04.213.1, e_gw2.04.282.1, e_gw2.04.436.1, e_gw2.04.446.1, e_gw2.04.65.1, e_gw2.04.733.1, e_gw2.04.826.1, e_gw2.05.65.1, e_gw2.05.716.1, e_gw2.06.223.1, e_gw2.06.418.1, e_gw2.06.504.1,
e_gw2.07.11.1, e_gw2.07.237.1, e_gw2.07.522.1, e_gw2.07.90.1, e_gw2.08.257.1, e_gw2.08.303.1, e_gw2.08.32.1, e_gw2.08.331.1, e_gw2.08.521.1, e_gw2.08.720.1, e_gw2.08.98.1, e_gw2.09.155.1, e_gw2.09.331.1, e_gw2.09.455.1, e_gw2.10.12.1, e_gw2.10.159.1, e_gw2.10.188.1, e_gw2.10.268.1, e_gw2.10.523.1, e_gw2.11.114.1, e_gw2.11.319.1, e_gw2.11.671.1, e_gw2.11.9.1, e_gw2.12.170.1, e_gw2.12.177.1,
e_gw2.12.29.1, e_gw2.12.407.1, e_gw2.12.424.1, e_gw2.13.10.1, e_gw2.13.168.1, e_gw2.13.245.1, e_gw2.13.271.1, e_gw2.14.19.1, e_gw2.14.334.1, e_gw2.14.348.1, e_gw2.15.352.1, e_gw2.15.7.1, e_gw2.16.246.1, e_gw2.16.9.1, e_gw2.17.35.1, fgenesh2_kg.C_Chr_01000047, fgenesh2_kg.C_Chr_05000015, fgenesh2_kg.C_Chr_06000004, fgenesh2_kg.C_Chr_07000018, fgenesh2_kg.C_Chr_11000022, fgenesh2_kg.C_Chr_11000025, fgenesh2_kg.C_Chr_12000010, fgenesh2_kg.C_Chr_14000003, fgenesh2_kg.C_Chr_15000011, fgenesh2_pg.C_Chr_01000088,
fgenesh2_pg.C_Chr_01000104, fgenesh2_pg.C_Chr_02000039, fgenesh2_pg.C_Chr_02000153, fgenesh2_pg.C_Chr_02000162, fgenesh2_pg.C_Chr_02000195, fgenesh2_pg.C_Chr_02000347, fgenesh2_pg.C_Chr_02000470, fgenesh2_pg.C_Chr_02000513, fgenesh2_pg.C_Chr_02000569, fgenesh2_pg.C_Chr_02000588, fgenesh2_pg.C_Chr_03000150, fgenesh2_pg.C_Chr_03000199, fgenesh2_pg.C_Chr_03000203, fgenesh2_pg.C_Chr_03000218, fgenesh2_pg.C_Chr_03000381, fgenesh2_pg.C_Chr_03000545, fgenesh2_pg.C_Chr_03000580, fgenesh2_pg.C_Chr_04000009, fgenesh2_pg.C_Chr_04000048, fgenesh2_pg.C_Chr_04000129, fgenesh2_pg.C_Chr_04000175, fgenesh2_pg.C_Chr_04000229, fgenesh2_pg.C_Chr_04000230, fgenesh2_pg.C_Chr_04000340, fgenesh2_pg.C_Chr_04000475,
fgenesh2_pg.C_Chr_05000078, fgenesh2_pg.C_Chr_05000136, fgenesh2_pg.C_Chr_05000170, fgenesh2_pg.C_Chr_05000195, fgenesh2_pg.C_Chr_05000418, fgenesh2_pg.C_Chr_05000446, fgenesh2_pg.C_Chr_06000008, fgenesh2_pg.C_Chr_06000105, fgenesh2_pg.C_Chr_06000106, fgenesh2_pg.C_Chr_06000116, fgenesh2_pg.C_Chr_06000123, fgenesh2_pg.C_Chr_06000243, fgenesh2_pg.C_Chr_06000250, fgenesh2_pg.C_Chr_06000276, fgenesh2_pg.C_Chr_06000383, fgenesh2_pg.C_Chr_06000384, fgenesh2_pg.C_Chr_07000021, fgenesh2_pg.C_Chr_07000133, fgenesh2_pg.C_Chr_07000224, fgenesh2_pg.C_Chr_07000291, fgenesh2_pg.C_Chr_07000300, fgenesh2_pg.C_Chr_08000140, fgenesh2_pg.C_Chr_09000089, fgenesh2_pg.C_Chr_09000101, fgenesh2_pg.C_Chr_09000133,
fgenesh2_pg.C_Chr_09000390, fgenesh2_pg.C_Chr_09000426, fgenesh2_pg.C_Chr_09000427, fgenesh2_pg.C_Chr_10000002, fgenesh2_pg.C_Chr_10000022, fgenesh2_pg.C_Chr_10000044, fgenesh2_pg.C_Chr_10000068, fgenesh2_pg.C_Chr_10000088, fgenesh2_pg.C_Chr_10000136, fgenesh2_pg.C_Chr_10000182, fgenesh2_pg.C_Chr_10000205, fgenesh2_pg.C_Chr_10000225, fgenesh2_pg.C_Chr_10000278, fgenesh2_pg.C_Chr_10000298, fgenesh2_pg.C_Chr_10000343, fgenesh2_pg.C_Chr_11000122, fgenesh2_pg.C_Chr_11000163, fgenesh2_pg.C_Chr_11000236, fgenesh2_pg.C_Chr_11000280, fgenesh2_pg.C_Chr_11000307, fgenesh2_pg.C_Chr_12000007, fgenesh2_pg.C_Chr_12000011, fgenesh2_pg.C_Chr_12000160, fgenesh2_pg.C_Chr_12000180, fgenesh2_pg.C_Chr_12000221,
fgenesh2_pg.C_Chr_12000294, fgenesh2_pg.C_Chr_13000041, fgenesh2_pg.C_Chr_13000089, fgenesh2_pg.C_Chr_13000102, fgenesh2_pg.C_Chr_13000137, fgenesh2_pg.C_Chr_13000272, fgenesh2_pg.C_Chr_14000031, fgenesh2_pg.C_Chr_14000063, fgenesh2_pg.C_Chr_14000180, fgenesh2_pg.C_Chr_14000243, fgenesh2_pg.C_Chr_15000200, fgenesh2_pg.C_Chr_15000227, fgenesh2_pg.C_Chr_16000145, fgenesh2_pm.C_Chr_01000115, fgenesh2_pm.C_Chr_02000060, fgenesh2_pm.C_Chr_04000085, fgenesh2_pm.C_Chr_05000054, fgenesh2_pm.C_Chr_05000132, fgenesh2_pm.C_Chr_06000111, fgenesh2_pm.C_Chr_07000009, fgenesh2_pm.C_Chr_08000018, fgenesh2_pm.C_Chr_08000060, fgenesh2_pm.C_Chr_09000072, fgenesh2_pm.C_Chr_09000075, fgenesh2_pm.C_Chr_09000106,
fgenesh2_pm.C_Chr_10000066, fgenesh2_pm.C_Chr_11000022, fgenesh2_pm.C_Chr_11000039, fgenesh2_pm.C_Chr_13000048, fgenesh2_pm.C_Chr_13000070, fgenesh2_pm.C_Chr_14000004, gw2.01.1035.1, gw2.01.1065.1, gw2.01.11.1, gw2.01.579.1, gw2.01.900.1, gw2.02.1011.1, gw2.02.435.1, gw2.02.979.1, gw2.03.169.1, gw2.03.182.1, gw2.03.392.1, gw2.03.506.1, gw2.03.529.1, gw2.03.546.1, gw2.03.838.1, gw2.04.409.1, gw2.04.450.1, gw2.05.336.1, gw2.05.435.1,
gw2.05.575.1, gw2.05.897.1, gw2.06.436.1, gw2.06.830.1, gw2.06.99.1, gw2.07.136.1, gw2.08.604.1, gw2.09.383.1, gw2.09.43.1, gw2.09.724.1, gw2.09.738.1, gw2.10.249.1, gw2.10.74.1, gw2.11.511.1, gw2.12.275.1, gw2.12.333.1, gw2.12.450.1, gw2.12.50.1, gw2.12.580.1, gw2.13.15.1, gw2.14.142.1, gw2.14.255.1, gw2.14.270.1, gw2.14.285.1, gw2.14.298.1,
gw2.14.450.1, gw2.15.212.1, gw2.15.243.1, gw2.16.345.1, MAE_estExt_Genewise2.C_Chr_010361, MAE_EuGene.1400010119, MSI_AZW_PierreAnnot2.00121, MSI_est_orfs.Chr_01_1131_3201953:1, MSI_EuGene.0100010122, MSI_EuGene.0100010219, MSI_EuGene.0100010272, MSI_EuGene.0100010281, MSI_EuGene.0100010282, MSI_EuGene.0500010624, MSI_EuGene.1100010279, MSI_PierreAnnot2.00028, MSI_PierreAnnot2.00118, MSI_PVO_195820, PierreAnnot2.00012, PierreAnnot2.00013, PierreAnnot2.00023, PierreAnnot2.00029, PierreAnnot2.00036, PierreAnnot2.00040, PierreAnnot2.00063,
PierreAnnot2.00076, PierreAnnot2.00078, PierreAnnot2.00083, PierreAnnot2.00095, PierreAnnot2.00103, PierreAnnot2.00141, PierreAnnot_Bop1, PierreAnnot_ChlI, PierreAnnot_Gar1, PierreAnnot_Grp1, PierreAnnot_Hyp302, PierreAnnot_If4E, PierreAnnot_MgdA, PierreAnnot_Ntr21, PierreAnnot_Rpc3, PierreAnnot_TmpP, PierreAnnot_Utp6, PierreAnnot_YvdD, SAR_63158, SAR_estExt_Genewise2Plus.C_Chr_060565, SAR_fgenesh2_pm.C_Chr_16000003, SAR_PierreAnnot_Ntr21

Regulon: EuGene.1100010355 targets
